1982626.4 (emmamglass/ProbioticsAndWomensHealth), a genome-scale metabolic model of Faecalibacillus intestinalis: subsystems with one or two reactions
The model file names no subsystems; reactions are grouped by the subsystem or pathway that their identifiers have in BiGG, VMH, KEGG or MetaCyc, so a group may be only a fragment of its pathway.
The model names genes by KEGG entries, such as auh:AWM75_07060. These are probably homologs, not this organism's own genes.

citrate lyase activation
- Dephospho-CoA + ATP <-> 2'-(5''-triphosphoribosyl)-3'-dephospho-CoA + Adenine in the cytosol. Atp:3'-Dephospho-Coa 5-Triphosphoribosyltransferase (EC 2.4.2.52, 2.7.8.25), encoded by auh:AWM75_07060.

beta-Alanine metabolism
- 3-Hydroxypropanoyl-CoA <-> Acrylyl-CoA + H2O in the cytosol. 3-Hydroxypropionyl-CoA hydro-lyase (EC 4.2.1.116, 4.2.1.17), encoded by dex:HWD60_13890.
- FADH2 + Acrylyl-CoA -> Propionyl-CoA + FAD in the cytosol. Propanoyl-Coa:(Acceptor) 2,3-Oxidoreductase (EC 1.3.99.3), encoded by dalk:DSCA_58830.

unsaturated, even numbered fatty acid beta-oxidation
- 3-Hydroxybutanoyl-CoA <-> H2O + Crotonyl-CoA in the cytosol. Atech2 (EC 4.2.1.119, 4.2.1.17, 4.2.1.55), encoded by dex:HWD60_13890.

Cyanoamino acid metabolism
- H2O + (R)-Prunasin <-> Mandelonitrile + ALPHA-D-GLUCOSE in the cytosol. (R)-Prunasin beta-D-glucohydrolase (EC 3.2.1.118), encoded by erm:EYR00_12375 or noa:BKM31_32915.
- (R)-Prunasin + ALPHA-D-GLUCOSE <-> (R)-Amygdalin + H2O in the cytosol. amygdalin beta-glucosidase (EC 3.2.1.117), encoded by erm:EYR00_12375 or noa:BKM31_32915.

Lysine degradation
- NAD + 2,5-Diaminohexanoate + H2O <-> 2-Amino-5-oxohexanoate + NADH + NH3 + H+ in the cytosol. 2,5-Diaminohexanoate:NAD+ oxidoreductase (deaminating) (EC 1.4.1.12), encoded by lbw:C3V36_09895.
- NADP + H2O + 2,5-Diaminohexanoate <-> NADPH + NH3 + H+ + 2-Amino-5-oxohexanoate in the cytosol. 2,5-Diaminohexanoate:NADP+ oxidoreductase (deaminating) (EC 1.4.1.12), encoded by lbw:C3V36_09895.

D-Arginine and D-ornithine metabolism
- 2,4-Diaminopentanoate + H2O + NADP <-> 2-Amino-4-oxopentanoate + NADPH + NH3 + H+ in the cytosol. D-Threo-2,4-Diaminopentanoate:Nadp+ Oxidoreductase(Deaminating) (EC 1.4.1.12), encoded by lbw:C3V36_09895.
- H2O + NAD + 2,4-Diaminopentanoate <-> NADH + NH3 + H+ + 2-Amino-4-oxopentanoate in the cytosol. D-threo-2,4-diaminopentanoate:NAD+ oxidoreductase (deaminating) (EC 1.4.1.12), encoded by lbw:C3V36_09895.

nylon-6 oligomer degradation
- N-(6-Aminohexanoyl)-6-aminohexanoate + H2O <-> 2 Epsilcapramine in the cytosol. N-(6-Aminohexanoyl)-6-aminohexanoate amidohydrolase (EC 3.5.1.46), encoded by ag:BAA05087.

Butirosin and neomycin biosynthesis
- FMNH2 + NAD <-> FMN + NADH + H+ in the cytosol. FMNH2:NAD+ oxidoreductase (EC 1.5.1.-, 1.5.1.29, 1.5.1.39), encoded by mpi:Mpet_2012 or paee:R70331_26140 or cbe:Cbei_2778.
- NADPH + FMN + H+ <-> NADP + FMNH2 in the cytosol. FMN reductase (EC 1.5.1.-, 1.5.1.29, 1.5.1.38), encoded by mpi:Mpet_2012 or mpl:Mpal_1083 or stk:STP_0482 or ble:BleG1_0419 or paee:R70331_26140 or pstg:E8M01_19950 or cbe:Cbei_2778 or snl:BJD96_01550 or pavl:BKM03_11975.

Biotin metabolism
- BIOT + ATP -> Biotinyl-5-AMP + PPi in the cytosol. Biotin:CoA ligase (AMP-forming) (EC 6.2.1.11, 6.3.4.10, 6.3.4.11), encoded by erm:EYR00_02605 or wci:WS105_0555.
- Apo-[carboxylase] + Biotinyl-5-AMP <-> AMP + Holo-[carboxylase] + 2 H+ in the cytosol. Biotinyl-5'-AMP:apo-[carboxylase] ligase (AMP-forming) (EC 6.3.4.10, 6.3.4.11, 6.3.4.15), encoded by erm:EYR00_02605 or wci:WS105_0555.

superpathway of (Kdo)2-lipid A biosynthesis
- D-Ribulose5-phosphate <-> D-Arabinose5-phosphate in the cytosol. D-Arabinose-5-Phosphate Aldose-Ketose-Isomerase (EC 5.3.1.13), encoded by kdi:Krodi_0381 or lhw:BSQ49_09770 or ctet:BN906_00957 or leo:AMK43_04840 or tye:THEYE_A1953 or hor:Hore_18910.

Biosynthesis of unsaturated fatty acids
- 3-Oxostearoyl-CoA + NADPH + H+ <-> 3-Hydroxystearoyl-CoA + NADP in the cytosol. rxn07573 (EC 1.1.1.-), encoded by lki:LKI_10080 or ial:IALB_0439 or ntd:EGO55_06310 or pll:I858_013225 or cpf:CPF_1326 or erm:EYR00_02485 or ccb:Clocel_4310 or euc:EC1_01390 or tsa:AciPR4_0689 or bfd:NCTC4823_02515.

molybdenum cofactor biosynthesis
- Molybdopterin + ATP <-> 5'-O-{[({[(5aR,8R,9aR)-2-amino-4-oxo-6-sulfanyl-7-sulfido-3,5,5a,8,9a,10-hexahydro-4H-pyrano[3,2-g]pteridin-8-yl]methoxy}phosphinato)oxy]phosphinato}adenosine + PPi in the cytosol. ATP:molybdopterin adenylyltransferase (EC 2.7.7.75), encoded by rpne:NCTC8284_03738 or cpy:Cphy_1481.
- Molybdate + 5'-O-{[({[(5aR,8R,9aR)-2-amino-4-oxo-6-sulfanyl-7-sulfido-3,5,5a,8,9a,10-hexahydro-4H-pyrano[3,2-g]pteridin-8-yl]methoxy}phosphinato)oxy]phosphinato}adenosine + H+ <-> Mo-molybdopterin + H2O + AMP in the cytosol. Adenylyl-Molybdopterin:Molybdate Molybdate Transferase (Amp-Forming) (EC 2.10.1.1), encoded by iva:Isova_2221 or aai:AARI_04680.

Steroid hormone biosynthesis
- Estrone 3-sulfate + H2O -> Estrone + Sulfate + H+ in the cytosol. Estrone 3-sulfate sulfohydrolase (EC 3.1.6.1, 3.1.6.2), encoded by vir:X953_15095.

Carbon fixation in photosynthetic organisms
- D-fructose-6-phosphate + Glyceraldehyde3-phosphate <-> D-Xylulose5-phosphate + D-Erythrose4-phosphate in the cytosol. Transketolase, Putative (EC 2.2.1.1), encoded by erm:EYR00_07825 or apv:Apar_0129.
- Glycerone-phosphate + D-Erythrose4-phosphate <-> Sedoheptulose 1,7-bisphosphate in the cytosol. Sedoheptulose 1,7-Bisphosphate D-Glyceraldehyde-3-Phosphate-Lyase (EC 4.1.2.-, 4.1.2.13), encoded by erm:EYR00_01705.

D-Alanine metabolism
- L-Alanine <-> D-Alanine in the cytosol. ALAR (EC 5.1.1.1), encoded by erm:EYR00_12325 or rrs:RoseRS_2559.
- 2 D-Alanine + ATP -> Ala-Ala + ADP + Phosphate + H+ in the cytosol. ALAALAr (EC 6.3.2.4), encoded by erm:EYR00_14275 or elm:ELI_4118.

Lipoic acid metabolism
- Apoprotein + Octanoyl-ACP <-> Protein N6-(octanoyl)lysine + H+ + ACP in the cytosol. octanoyl-[acp]:protein N6-octanoyltransferase (EC 2.3.1.181), encoded by bdo:EL88_08185.

base-degraded thiamine salvage
- NH3 + Toxopyrimidine -> (4-amino-2-methylpyrimidin-5-yl)methanaminium + H2O + H+ in the cytosol. 4-amino-5-aminomethyl-2-methylpyrimidine aminohydrolase (EC 3.5.99.2), encoded by lacy:A4V08_32390.

glycerol degradation V
- Phosphoenolpyruvate + Glycerone -> Pyruvate + Glycerone-phosphate in the cytosol. Phosphoenolpyruvate:glycerone phosphotransferase (EC 2.7.1.121), encoded by cai:Caci_1098 or cqf:GBG65_15510.

S-methyl-5'-thioadenosine degradation III
- 5-Methylthioadenosine + H2O + H+ <-> 5'-Deoxy-5'-methylthioinosine + NH3 in the cytosol. S-Methyl-5'-Thioadenosine Amidohydrolase (EC 3.5.4.31), encoded by meb:Abm4_0014.

Fluorobenzoate degradation
- 5-Fluoromuconolactone + H2O <-> F- + 2 H+ + Maleylacetate in the cytosol. 5-fluoromuconolactone lactonohydrolase (EC 3.1.1.45), encoded by dpg:DESPIGER_0862.
- 4-Fluoromuconolactone + H2O <-> 2 H+ + F- + Maleylacetate in the cytosol. 4-fluoromuconolactone lactonohydrolase (EC 3.1.1.45), encoded by dpg:DESPIGER_0862.

Toluene degradation
- 2-Chloro-5-methyl-cis-dienelactone + H2O <-> 2-Chloro-5-methylmaleylacetate + H+ in the cytosol. Dienelactone Hydrolase (EC 3.1.1.45), encoded by dpg:DESPIGER_0862.
- 3-Chloro-2-methylmaleylacetate + H+ -> 3-Chloro-2-methyldienelactone + H2O in the cytosol. Dienelactone Hydrolase (EC 3.1.1.45), encoded by dpg:DESPIGER_0862.

cyanate degradation
- H+ + H2CO3 <-> H2O + CO2 in the cytosol. Carbonic acid hydro-lyase (EC 4.2.1.1), encoded by app:CAP2UW1_4334 or alg:AQULUS_11450.

Styrene degradation
- Acrylamide + H2O -> Acrylate + NH3 in the cytosol. Acrylamidase (EC 3.5.1.4), encoded by lagg:B0E33_10030.

Glycosphingolipid biosynthesis - ganglio series
- GM2 + H2O <-> N-Acetyl-beta-D-galactosamine + GM3 in the cytosol. N-Acetyl-D-galactosaminyl-(N-acetylneuraminyl)-D-galactosyl-D- glucosylceramide N-acetylhexosaminohydrolase (EC 3.2.1.52), encoded by fls:GLV81_17580 or erm:EYR00_13495 or vil:CFK37_19315 or sor:SOR_1642 or pyg:AWM70_12160 or erm:EYR00_13345 or vig:BKP57_05100.

Tyrosine metabolism
- p-hydroxyphenylpyruvate -> 4-Hydroxy-enol-phenylpyruvate in the cytosol. 3-(4-Hydroxyphenyl)pyruvate keto-enol-isomerase (EC 5.3.2.1), encoded by ttm:Tthe_1010.
- 3,4-Dihydroxymandelaldehyde + NADH + H+ <-> 3,4-Dihydroxyphenylethyleneglycol + NAD in the cytosol. 3,4-Dihydroxyphenylglycolaldehyde Reductase (EC 1.1.1.1), encoded by erm:EYR00_13315 or gao:A2G06_10135.

Carbon fixation pathways in prokaryotes
- NADP + Propionyl-CoA <-> NADPH + H+ + Acrylyl-CoA in the cytosol. Propanoyl-Coa:Nadp+ 2-Oxidoreductase, Nucleus (EC 1.3.1.-, 1.3.1.84), encoded by gyc:GYMC61_2219.

Isoflavonoid biosynthesis
- Vestitone + NADP <-> 2'-Hydroformononetin + NADPH + 2 H+ in the cytosol. 2',7-dihydroxy-4',5'-methylenedioxyisoflavone reductase (EC 1.3.1.45), encoded by pana:BBH88_08275.

Phosphonate and phosphinate metabolism
- Demethylphosphinothricin + Acetyl-CoA <-> N-Adpt + CoA + H+ in the cytosol. acetyl-CoA:demethylphosphinothricin N-acetyltransferase (EC 2.3.1.-, 2.3.1.183), encoded by ag:CAA35093.

Biosynthesis of ansamycins
- Kanosamine 6-phosphate <-> Aminofructose 6-phosphate in the cytosol. rxn04442 (EC 5.3.1.-), encoded by srat:FY406_01160.
- Aminofructose 6-phosphate + ribose-5-phosphate <-> Iminoerythrose 4-phosphate + Sedoheptulose7-phosphate in the cytosol. 1-deoxy-1-imino-D-erythrose 4-phosphate synthase (EC 2.2.1.1), encoded by erm:EYR00_07825 or apv:Apar_0129.

Chloroalkane and chloroalkene degradation
- cis-3-Chloro-2-propene-1-ol + NAD <-> cis-3-Chloroallyl aldehyde + NADH + H+ in the cytosol. cis-3-Chloro-2-propene-1-ol:NAD+ oxidoreductase (EC 1.1.1.1), encoded by erm:EYR00_13315 or gao:A2G06_10135.
- Ethyne + H2O + ATP + H+ + Reducedferredoxin <-> Ethylene + ADP + Phosphate + Oxidizedferredoxin in the cytosol. Reduced Ferredoxin:Acetylene Oxidoreductase (Atp-Hydrolysing) (EC 1.18.6.1), encoded by rca:Rcas_4043 or gsn:YC6258_01910.

Naphthalene degradation
- (2-Naphthyl)methanol + NAD <-> 2-Naphthaldehyde + NADH + H+ in the cytosol. Alcohol:Nad+ Oxidoreductase (EC 1.1.1.1), encoded by erm:EYR00_13315 or gao:A2G06_10135.
- 1-Naphthalenemethanol + NAD <-> 1-Naphthaldehyde + NADH + H+ in the cytosol. 1-Hydroxymethylnaphthalene:Nad+ Oxidoreductase (EC 1.1.1.1), encoded by erm:EYR00_13315 or gao:A2G06_10135.

Geraniol degradation
- 3-Hydroxy-5-methylhex-4-enoyl-CoA + NAD <-> 5-Methyl-3-oxo-4-hexenoyl-CoA + NADH + H+ in the cytosol. 3-hydroxy-5-methylhex-4-enoyl-CoA:NAD+ oxidoreductase (EC 1.1.1.35), encoded by eel:EUBELI_01653.

Drug metabolism - cytochrome P450
- Aldophosphamide + GSH <-> 4-Glutathionyl cyclophosphamide + H2O in the cytosol. 4-Glutathionyl Cyclophosphamide Hydrolase (EC 2.5.1.18), encoded by sas:SAS0873.

dTDP-3-acetamido-alpha-D-fucose biosynthesis
- dTDP-4-oxo-6-deoxy-D-glucose <-> TDP-3-keto-6-deoxy--alphaD-galactose in the cytosol. Dtdp-4-Dehydro-6-Deoxy-Alpha-D-Glucopyranose:Dtdp-3-Dehydro-6-Deoxy-Alpha-D-Galactopyranose Isomerase (EC 5.3.2.3), encoded by ag:AAS55720.
- dTDP-3-amino-3,6-dideoxy-alpha-D-galactopyranose + 2-Oxoglutarate <-> TDP-3-keto-6-deoxy--alphaD-galactose + L-Glutamate in the cytosol. Dtdp-3-Amino-3,6-Dideoxy-Alpha-D-Galactopyranose:2-Oxoglutarate Aminotransferase (EC 2.6.1.90), encoded by ag:AAS55722.

Limonene and pinene degradation
- (4S,7R)-4-Isopropenyl-7-methyl-2-oxo-oxepanone + H2O -> (3S)-6-Hydroxy-3-isopropenyl-heptanoate + H+ in the cytosol. 4-isopropenyl-7-methyloxepan-2-one lactonohydrolase (EC 3.1.1.83), encoded by kphy:AOZ06_24390 or lmoi:VV02_16325 or lmoi:VV02_08280.
- Perillyl alcohol + NAD <-> Perillaldehyde + NADH + H+ in the cytosol. Perillyl-alcohol:NAD+ oxidoreductase (EC 1.1.1.144), encoded by ag:AAC25032.

Caprolactam degradation
- 2-Oxepanone + H2O -> 6-Hydroxyhexanoate + H+ in the cytosol. epsilon-Caprolactone lactonohydrolase (EC 3.1.1.-, 3.1.1.17), encoded by kphy:AOZ06_24390 or lmoi:VV02_16325 or lmoi:VV02_08280.
- N-Cyclohexylformamide + H+ <-> Cyclohexyl isocyanide + H2O in the cytosol. N-cyclohexylformamide hydro-lyase (EC 4.2.1.103), encoded by pam:PANA_1582.

superpathway of seleno-compound metabolism
- Selenide + O-Acetyl-L-serine <-> Selenocysteine + Acetate in the cytosol. O3-Acetyl-L-serine acetate-lyase (adding hydrogen sulfide) (EC 2.5.1.47), encoded by cpy:Cphy_0011 or pfla:Pflav_073950.

N-Glycan biosynthesis
- Dolichyl phosphate + H+ + GDP-mannose <-> Dolichyl phosphate D-mannose + GDP in the cytosol. GDPmannose:dolichyl-phosphate O-beta-D-mannosyltransferase (EC 2.4.1.83), encoded by mmq:MmarC5_1627 or rdn:HMPREF0733_11942 or fnu:FN1094 or mag:amb1082.

Taurine and hypotaurine metabolism
- Phosphate + Acetyl-CoA <-> CoA + Acetylphosphate in the cytosol. Acetyl-Coa:Phosphate Acetyltransferase (EC 2.3.1.8), encoded by erm:EYR00_13725.
- ATP + Acetate <-> ADP + Acetylphosphate in the cytosol. Acetate Kinase (Ec:2.7.2.1) (EC 2.7.2.15), encoded by erm:EYR00_07230 or erm:EYR00_05915.

lactose degradation II
- 3-Ketolactose + H2O <-> 3-Keto-beta-D-galactose + beta-D-Glucose in the cytosol. 3-Ketolactose Hydrolase (EC 3.2.1.23), encoded by cchv:BTM20_11375 or bhan:CGC63_00050.

pyruvate fermentation to acetate and lactate I
- NAD + CoA + Pyruvate <-> NADH + CO2 + Acetyl-CoA in the cytosol. Pyruvate Dehydrogenase (EC 1.2.1.-, 1.2.1.M10, 1.2.4.1), encoded by gfl:GRFL_0226.

superpathway of cytosolic glycolysis (plants), pyruvate dehydrogenase and TCA cycle
- NAD + CoA + 2-Oxoglutarate <-> NADH + CO2 + Succinyl-CoA in the cytosol. 2-Oxoglutarate dehydrogenase complex (EC 1.2.1.M9, 1.2.4.2, 1.8.1.4), encoded by gfl:GRFL_0226.

Inositol phosphate metabolism
- scyllo-Inositol + NADP <-> 2-Inosose + NADPH + H+ in the cytosol. scyllo-inositol:NADP+ oxidoreductase (EC 1.1.1.-, 1.1.1.371), encoded by dfe:Dfer_4956 or erm:EYR00_02650 or aarg:Aargi30884_02210.

enterobacterial common antigen biosynthesis
- UDP-N-acetylglucosamine + Undecaprenylphosphate <-> Undecaprenyl diphospho N-acetyl-glucosamine + UMP in the cytosol. Udp-N-Acetyl-D-Glucosamine:Undecaprenyl-Phosphate N-Acetyl-D-Glucosamine Phosphotransferase (EC 2.7.8.33), encoded by erm:EYR00_12115.

Biosynthesis of type II polyketide backbone
- 3,5,7,9,11,13,15-Heptaoxo-hexadecanoyl-[acp] <-> 7,9,12-Octaketide intermediate 1 in the cytosol. R09259, encoded by svi:Svir_33710.

superpathway of fatty acid biosynthesis initiation (E. coli)
- Malonyl-acyl-carrierprotein- <-> CO2 + Acetyl-ACP in the cytosol. Malonyl-[Acyl-Carrier-Protein] Carboxy-Lyase (EC 2.3.1.-, 2.3.1.41, 4.1.1.-), no gene assigned.

iron reduction and absorption
- 2 Fe2+ [extracellular] <-> 2 Fe2+ [cytosol]. RXN-9458.ce, no gene assigned.

L-proline biosynthesis II (from arginine)
- H2O + 2 H+ + Citrulline <-> CO2 + NH3 + Ornithine in the cytosol. L-Citrulline N5-carbamoyldihydrolase (EC 3.5.1.20), no gene assigned.

L-lysine biosynthesis I
- Pyruvate + L-Aspartate4-semialdehyde -> Dihydrodipicolinate + 2 H2O + H+ in the cytosol. L-Aspartate-4-Semialdehyde Hydro-Lyase (Adding Pyruvate And Cyclizing) (EC 4.2.1.52), no gene assigned.

nitrogen fixation I (ferredoxin)
- 8 Reduced-ferredoxins + 16 H2O + 16 ATP + N2 <-> 8 Oxidized-ferredoxins + 16 ADP + 16 Phosphate + 2 NH3 + 6 H+ + H2 in the cytosol. NITROGENASE-RXN (EC 1.18.6.1), no gene assigned.

thiosulfate oxidation II (via tetrathionate)
- 2 H2S2O3 + Ubiquinone-8 <-> Tetrathionate + Ubiquinol-8 in the cytosol. Thiosulfate:Quinone Oxidoreductase (EC 1.8.5.2), no gene assigned.

L-methionine biosynthesis IV (archaea)
- 3 H+ + H2S + L-Aspartate4-semialdehyde + 2 Reduced-ferredoxins <-> H2O + Homocysteine + 2 Oxidized-ferredoxins in the cytosol. rxn41427_c (EC 2.8.1.m), no gene assigned.

hydrogen production I
- NAD + 2 H2 + 2 Oxidized-ferredoxins <-> NADH + 3 H+ + 2 Reduced-ferredoxins in the cytosol. bifurcating [FeFe] hydrogenase (EC 1.12.1.4), no gene assigned.